A KEGG organism pathway
Organism: Plasmodium gaboni (Eukaryotes > Protists > Alveolates > Apicomplexans)
Genes are placed on KEGG's reference pathway by orthology. The organism may not use every step.
Only part of this genome's gene assignments is listed here.

Interactions and regulation (reference wiring, genes placed by orthology):
  Key: -> activation, -| inhibition, => induced expression, =| repressed expression, --- binding, -+- dissociation, ..> indirect effect, -/- lost interaction, ... state change.
  PGSY75_0037100 [PFEMP1]/PGSY75_0043200 [PFEMP1]/PGSY75_0046900 [PFEMP1] --- Chondroitin 4-sulfate; Hyaluronic acid
  PGSY75_0037100 [PFEMP1]/PGSY75_0043200 [PFEMP1]/PGSY75_0046900 [PFEMP1] --- Type II A antigen/Type II B antigen

Genes:
  PGSY75_1342500: sporozoite microneme protein [K13833]
  PGSY75_0408700: sporozoite microneme protein 2 [K13834]
  PGSY75_1216600: cell-traversal protein for ookinetes and sporozoites [K13835]
  PGSY75_0304600: circumsporozoite protein [K13836]
  PGSY75_1335900: thrombospondin-related anonymous protein [K13837]
  PGSY75_0206800: merozoite surface protein 2 [K13839]
  PGSY75_0206900: merozoite surface protein 5 [K13842]
  PGSY75_0502400: merozoite surface protein 8 [K13844]
  PGSY75_1133400: apical merozoite antigen 1 [K13845]
  PGSY75_0731500: erythrocyte-binding antigen 175 [K13847]
  PGSY75_0424300: erythrocyte-binding antigen 140 [K13848]
  PGSY75_1301600: erythrocyte-binding antigen 140 [K13848]
  PGSY75_0019400: reticulocyte-binding protein [K13849]
  PGSY75_0019500A: reticulocyte-binding protein [K13849]
  PGSY75_0402300: reticulocyte-binding protein [K13849]
  PGSY75_1252400: reticulocyte-binding protein [K13849]
  PGSY75_0037100: erythrocyte membrane protein 1 [K13850]
  PGSY75_0043200: erythrocyte membrane protein 1 [K13850]
  PGSY75_0046900: erythrocyte membrane protein 1 [K13850]
  PGSY75_0036300: subtelomeric variable open reading frame [K13852]

The pathway described above: Malaria - Plasmodium gaboni
KEGG pathway pgab05144
Class: Human Diseases > Infectious disease: parasitic
